Aromatic amino acid biosynthesis in Aggregatibacter actinomycetemcomitans 4S

Genome GCF_023518055.1 (Gammaproteobacteria); 16 of 23 orthologous groups present.

- AroG1, 3-deoxy-D-arabino-heptulosonate 7-phosphate (DAHP) synthase (COG0722; EC 2.5.1.54): LIN98_RS08105 (WP_012820942.1, 359 aa)
  D-erythrose 4-phosphate + phosphoenolpyruvate + H2O = 7-phospho-2-dehydro-3-deoxy-D-arabino-heptonate + phosphate
- AroB, 3-dehydroquinate synthetase (COG0337; EC 4.2.3.4): LIN98_RS02995 (WP_005569125.1, 362 aa)
  7-phospho-2-dehydro-3-deoxy-D-arabino-heptonate = 3-dehydroquinate + phosphate
- AroQ, 3-dehydroquinate dehydratase (COG0757; EC 4.2.1.10): LIN98_RS00570 (WP_005567945.1, 158 aa)
  3-dehydroquinate = 3-dehydroshikimate + H2O
- AroE, Shikimate 5-dehydrogenase (COG0169; EC 1.1.1.25): LIN98_RS01910 (WP_173540814.1, 267 aa), LIN98_RS07635 (WP_005570878.1, 271 aa)
  shikimate + NADP(+) = 3-dehydroshikimate + NADPH + H(+)
- AroK, Shikimate kinase (COG0703; EC 2.7.1.71): LIN98_RS02990 (WP_005555432.1, 175 aa)
  shikimate + ATP = 3-phosphoshikimate + ADP + H(+)
- AroA, 5-enolpyruvylshikimate-3-phosphate synthase (COG0128; EC 2.5.1.19): LIN98_RS09505 (WP_005594223.1, 443 aa)
  3-phosphoshikimate + phosphoenolpyruvate = 5-O-(1-carboxyvinyl)-3-phosphoshikimate + phosphate
- AroC, Chorismate synthase (COG0082; EC 4.2.3.5): LIN98_RS08630 (WP_005571360.1, 357 aa)
  5-O-(1-carboxyvinyl)-3-phosphoshikimate = chorismate + phosphate
- PheA, Chorismate mutase (COG1605; EC 5.4.99.5): LIN98_RS04615 (WP_005566028.1, 386 aa)
  chorismate = prephenate
- PheA2, Prephenate dehydratase (COG0077; EC 4.2.1.51): LIN98_RS04615 (WP_005566028.1, 386 aa)
  prephenate + H(+) = 3-phenylpyruvate + CO2 + H2O
- TrpE, Anthranilate/para-aminobenzoate synthases component I (COG0147): LIN98_RS06280 (WP_005572118.1, 515 aa), LIN98_RS08135 (WP_005545348.1, 324 aa)
- PabA, Anthranilate/para-aminobenzoate synthase component II (glutamine amidotransferase) (COG0512): LIN98_RS06275 (WP_005572120.1, 196 aa), LIN98_RS08130 (WP_005545346.1, 188 aa)
- TrpD, Anthranilate phosphoribosyltransferase glycosyltransferase domain (COG0547; EC 2.4.2.18): LIN98_RS06265 (WP_014167798.1, 333 aa)
  N-(5-phospho-beta-D-ribosyl)anthranilate + diphosphate = 5-phospho-alpha-D-ribose 1-diphosphate + anthranilate
- TrpF, Phosphoribosylanthranilate isomerase (COG0135; EC 5.3.1.24): LIN98_RS06250 (WP_005566276.1, 476 aa)
  N-(5-phospho-beta-D-ribosyl)anthranilate = 1-(2-carboxyphenylamino)-1-deoxy-D-ribulose 5-phosphate
- TrpC, Indole-3-glycerol phosphate synthase (COG0134; EC 4.1.1.48): LIN98_RS06250 (WP_005566276.1, 476 aa)
  1-(2-carboxyphenylamino)-1-deoxy-D-ribulose 5-phosphate + H(+) = (1S,2R)-1-C-(indol-3-yl)glycerol 3-phosphate + CO2 + H2O
- TrpA, Tryptophan synthase alpha chain (COG0159; EC 4.2.1.20): LIN98_RS06200 (WP_014167805.1, 268 aa)
  (1S,2R)-1-C-(indol-3-yl)glycerol 3-phosphate + L-serine = D-glyceraldehyde 3-phosphate + L-tryptophan + H2O
- TrpB, Tryptophan synthase beta chain (COG0133; EC 4.2.1.20): LIN98_RS06205 (WP_005567646.1, 397 aa)
  (1S,2R)-1-C-(indol-3-yl)glycerol 3-phosphate + L-serine = D-glyceraldehyde 3-phosphate + L-tryptophan + H2O
Not found in this genome: AroGA (COG2876), AroG2 (COG3200), AroD (COG0710), AroK2 (COG1685), AroH (COG4401), TyrA (COG0287), TrpB2 (COG1350)
